Glycerolipid metabolism in Coriobacteriia bacterium CIM:MAG 1296 1 (metagenomic species pangenome msp_0942)
Subsystem of Gut microbiome atlas model msp_0942, a genome-scale metabolic model of Coriobacteriia bacterium CIM:MAG 1296 1 (metagenomic species pangenome msp_0942). It holds 10 reactions.
The model file names no subsystems; reactions are grouped by the subsystem or pathway that their identifiers have in BiGG, VMH, KEGG or MetaCyc, so a group may be only a fragment of its pathway.

1. ATP:glycerol 3-phosphotransferase, EC 2.7.1.30
   ATP + Glycerol → ADP + Glycerol-3-phosphate  (cytosol)

2. acyl-CoA:sn-glycerol-3-phosphate 1-O-acyltransferase, EC 2.3.1.15
   Glycerol-3-phosphate + Acyl-CoA → CoA + 1-Acyl-sn-glycerol 3-phosphate  (cytosol)

3. 1-acylglycerol-3-phosphate O-acyltransferase, EC 2.3.1.51
   1-Acyl-sn-glycerol 3-phosphate + Acyl-CoA → CoA + 1,2-diacyl-sn-glycerol 3-phosphate  (cytosol)

4. Glycerol-ester acylhydrolase, EC 3.1.1.23, 3.1.1.79
   H2O + Glyceride → Carboxylic acid + H+ + Glycerol  (cytosol)

5. ATP:1,2-diacylglycerol 3-phosphotransferase, EC 2.7.1.107
   ATP + 1,2-Diacyl-sn-glycerol → ADP + 1,2-diacyl-sn-glycerol 3-phosphate  (cytosol)

6. 1,2-Diacyl-sn-glycerol acylhydrolase, EC 3.1.1.3, 3.1.1.79
   H2O + 1,2-Diacyl-sn-glycerol → Carboxylic acid + H+ + Glyceride  (cytosol)

7. UDPglucose:1,2-diacylglycerol 3-D-glucosyltransferase, EC 2.4.1.157
   UDP-glucose + 1,2-Diacyl-sn-glycerol ⇌ UDP + Glcbeta1->3acyl2Gro  (cytosol)

8. Diglucosyl diacylglycerol synthase, EC 2.4.1.-
   UDP-glucose + Glcbeta1->3acyl2Gro ⇌ UDP + Diglucosyl-diacylglycerol  (cytosol)

9. Phosphatidylglycerol:membrane-derived-oligosaccharide-D-glucose, EC 2.7.8.20
   Phosphatidylglycerol + Diglucosyl-diacylglycerol ⇌ 1,2-Diacyl-sn-glycerol + Glycerophosphoglycoglycerolipid  (cytosol)

10. UDP-sulfoquinovose:diacylglycerol alpha-D-sulfoquinovosyltransferase, EC 2.4.1.-
   UDP-6-sulfoquinovose + 1,2-Diacyl-sn-glycerol ⇌ UDP + SQDG  (cytosol)